Methionine Metabolism (SMP0087403, PW088422)

Organism: Drosophila melanogaster
Category: Metabolite Pathway / Metabolic
Propagated by homology from SMP0000033

Summary:
Methionine metabolism is a process that is necessary for humans. Methionine metabolism in mammals happens within two pathways, a methionine cycle and a transsulfuration sequence. These pathways have three common reactions with both pathways including the transformation of methionine to S-adenosylmethionine (SAM), the use of SAM in many different transmethylation reactions resulting in a methylated product plus S-adenosylhomocysteine, and the conversion of S-adenosylhomocysteine to produce the compounds homocysteine and adenosine. The reactions mentioned above not only produce cysteine, they also create a-ketobutyrate. This compound is then converted to succinyl-CoA through a three step process after being converted to propionyl-CoA. If the amino acids cysteine and methionine are available in enough quantity, the pathway will accumulate SAM and this will in turn encourage the production of cysteine and a-ketobutyrate, which are both glucogenic, through cystathionine synthase. When there is a lack of methionine, there is a decrease in the production of SAM, which limits cystathionine synthase activity.

Reactions:
1. S-Adenosylmethionine => Carbon dioxide + S-Adenosylmethioninamine; catalyst: S-adenosylmethionine decarboxylase proenzyme (SamDC); EC 4.1.1.50; in Cytosol
2. S-Adenosylmethioninamine + Putrescine => 5'-Methylthioadenosine + Spermidine; catalyst: Spermidine synthase (SpdS); EC 2.5.1.16; in Cytosol
3. Phosphate + 5'-Methylthioadenosine => 5-Methylthioribose 1-phosphate + L-Methionine; catalyst: S-methyl-5'-thioadenosine phosphorylase (Mtap); EC 2.4.2.28; in Cytosol
4. Oxygen + L-Methionine + Water => 2-Oxo-4-methylthiobutanoic acid + Ammonia + Hydrogen peroxide; EC 1.4.3.2; in Cytosol
5. L-Methionine + oxidized thioredoxin => Methionine sulfoxide + reduced thioredoxin; catalyst: Methionine-R-sulfoxide reductase B1 (SelR); EC 1.8.4.-; in Mitochondrion
6. L-Methionine + oxidized thioredoxin => Methionine sulfoxide + reduced thioredoxin; catalyst: Methionine-R-sulfoxide reductase B1 (SelR); EC 1.8.4.-; in Mitochondrion
7. Adenosine triphosphate + L-Methionine + Water => Phosphate + Pyrophosphate + S-Adenosylmethionine; catalyst: S-adenosylmethionine synthase (Sam-S); EC 2.5.1.6; in Cytosol
8. tRNA(Met) + Adenosine triphosphate + L-Methionine => Adenosine monophosphate + Pyrophosphate + L-Methionyl-tRNA(Met); catalyst: Methionyl-tRNA synthetase (MetRS); EC 6.1.1.10; in Cytosol
9. L-Methionyl-tRNA(Met) + 10-Formyltetrahydrofolate => Tetrahydrofolic acid + N-formylmethionyl-tRNA(fMet); catalyst: CG1750; EC 2.1.2.9; in Cytosol
10. Tetrahydrofolic acid + L-Serine => Glycine + 5,10-Methylene-THF + Water; catalyst: Serine hydroxymethyltransferase, cytosolic (Shmt); EC 2.1.2.1; in Cytosol
11. S-Adenosylmethionine + Glycine => S-Adenosylhomocysteine + Sarcosine; EC 2.1.1.37; in Nucleus
12. NADH + 5,10-Methylene-THF => NAD + 5-Methyltetrahydrofolic acid; catalyst: Methylenetetrahydrofolate reductase (CG7560); EC 1.5.1.20; in Cytosol
13. S-Adenosylhomocysteine + Water => Adenosine + Homocysteine; catalyst: Adenosylhomocysteinase (Ahcy13); EC 3.3.1.1; in Cytosol
14. L-Serine + Homocysteine => Water + L-Cystathionine; catalyst: Cystathionine beta-synthase (Cbs); EC 4.2.1.22; in Cytosol
15. L-Cystathionine => Homocysteine; catalyst: Betaine--homocysteine S-methyltransferase 1; EC 2.1.1.5; in Cytosol
16. 5-Methyltetrahydrofolic acid + Homocysteine => Tetrahydrofolic acid + L-Methionine; EC 2.1.1.13; in Cytosol
17. L-Cystathionine + Water => L-Cysteine + 2-Ketobutyric acid; catalyst: Cystathionine gamma-lyase (Cth); EC 4.4.1.1; in Cytosol
18. Choline + Acceptor => Reduced acceptor + Betaine; catalyst: Glucose dehydrogenase [FAD, quinone] (Gld); EC 1.1.99.1; in Mitochondrion
19. Betaine + Homocysteine => Dimethylglycine + L-Methionine; catalyst: Betaine--homocysteine S-methyltransferase 1; EC 2.1.1.5; in Cytosol
20. L-Homoserine + L-Serine => L-Cystathionine + Water; catalyst: Cystathionine beta-synthase (Cbs); EC 4.2.1.22; in Cytosol

Linked pathways:
Sulfate/Sulfite Metabolism (SMP0000041) via Homocysteine; Glycine and Serine Metabolism (SMP0000004) via L-Homoserine; Cysteine Metabolism (SMP0000013) via L-Cysteine

Proteins:
Eip55E, isoform A (Cth, Q7JXZ2); Adenosylhomocysteinase (Ahcy13, Q9VXV5); Cystathionine beta-synthase (Cbs, Q9VRD9); S-adenosylmethionine synthase (Sam-S, Q9VPJ5); Methionyl-tRNA synthetase (MetRS, A1ZBE9); Glucose dehydrogenase [FAD, quinone] (Gld, Q9VI87); S-methyl-5'-thioadenosine phosphorylase (Mtap, Q9V813); Methionine-R-sulfoxide reductase B1 (SelR, Q9VGV4); CG7560 (CG7560, Q9VTI0); Serine hydroxymethyltransferase (Shmt, Q9W457); CG1750 (CG1750, Q9V9Z0); S-adenosylmethionine decarboxylase proenzyme (SamDC, Q9VKY9); Spermidine synthase, isoform A (SpdS, Q9VHA1)

Metabolites:
10-Formyltetrahydrofolate; 2-Ketobutyric acid; 2-Oxo-4-methylthiobutanoic acid; 5'-Methylthioadenosine; 5,10-Methylene-THF; 5-Methyltetrahydrofolic acid; 5-Methylthioribose 1-phosphate; Acceptor; Adenosine; Adenosine monophosphate; Adenosine triphosphate; Ammonia; Carbon dioxide; Choline; Dimethylglycine; Glycine; Homocysteine; Hydrogen peroxide; L-Cystathionine; L-Cysteine; L-Homoserine; L-Methionine; L-Serine; Methionine sulfoxide; NAD; NADH; Oxygen; Phosphate; Putrescine; Pyrophosphate; Reduced acceptor; S-Adenosylhomocysteine; S-Adenosylmethioninamine; S-Adenosylmethionine; Sarcosine; Spermidine; Tetrahydrofolic acid; Water; oxidized thioredoxin; reduced thioredoxin; Betaine

References:
PMID 10731132, PMID 12537568, PMID 12537572, PMID 9435790, PMID 17534888, PMID 9037110